MapMan bin: Cellular respiration > oxidative phosphorylation > NADH dehydrogenase complex > non-core modules > alpha subcomplex > component NDUFA2
Species: Petunia axillaris
Database: MapMan bin assignment (PLAZA 5.0)
Identifier: 2.4.1.4.1.2
Parent bin: Cellular respiration > oxidative phosphorylation > NADH dehydrogenase complex > non-core modules > alpha subcomplex

Genes assigned to this bin (1):
- Peaxi162Scf00679g00133
